A KEGG organism pathway
Organism: Alternaria alternata (Eukaryotes > Fungi > Ascomycetes > Dothideomycetes)
The steps and any description are KEGG's general ones. This genome's genes are matched to them by orthology.

[Reaction sequence 1]
Step 1: D-Fructose 6-phosphate => D-Glucosamine 6-phosphate. L-Glutamine + D-Fructose 6-phosphate <=> L-Glutamate + D-Glucosamine 6-phosphate (R00768, EC 2.6.1.16). Catalysed by glutamine---fructose-6-phosphate transaminase (isomerizing): CC77DRAFT_934046.
Step 2: D-Glucosamine 6-phosphate => N-Acetyl-D-glucosamine 6-phosphate. Acetyl-CoA + D-Glucosamine 6-phosphate <=> CoA + N-Acetyl-D-glucosamine 6-phosphate (R02058, EC 2.3.1.4). Catalysed by glucosamine-phosphate N-acetyltransferase: CC77DRAFT_1027977.
Step 3: N-Acetyl-D-glucosamine 6-phosphate <=> N-Acetyl-alpha-D-glucosamine 1-phosphate (R08193, EC 5.4.2.3). Catalysed by phosphoacetylglucosamine mutase: CC77DRAFT_1024083.
Step 4: N-Acetyl-alpha-D-glucosamine 1-phosphate => UDP-N-acetyl-alpha-D-glucosamine. UTP + N-Acetyl-alpha-D-glucosamine 1-phosphate <=> Diphosphate + UDP-N-acetyl-alpha-D-glucosamine (R00416, EC 2.7.7.23). Catalysed by UDP-N-acetylglucosamine/UDP-N-acetylgalactosamine diphosphorylase: CC77DRAFT_454998.

[Reaction sequence 2]
Step 1: alpha-D-Glucose => alpha-D-Glucose 6-phosphate. ATP + alpha-D-Glucose <=> ADP + alpha-D-Glucose 6-phosphate (R01786, EC 2.7.1.1). Catalysed by hexokinase: CC77DRAFT_1016116, CC77DRAFT_648740, CC77DRAFT_931421, CC77DRAFT_955437.
Step 2: alpha-D-Glucose 6-phosphate <=> D-Glucose 1-phosphate. D-Glucose 1-phosphate <=> alpha-D-Glucose 6-phosphate (R00959, EC 5.4.2.2). Catalysed by phosphoglucomutase: CC77DRAFT_1034248, CC77DRAFT_943642.
Step 3: D-Glucose 1-phosphate <=> UDP-glucose. UTP + D-Glucose 1-phosphate <=> Diphosphate + UDP-glucose (R00289, EC 2.7.7.9). Catalysed by UTP--glucose-1-phosphate uridylyltransferase: CC77DRAFT_1042473.

[Reaction sequence 3]
Step 1: D-Mannose => D-Mannose 6-phosphate. ATP + D-Mannose <=> ADP + D-Mannose 6-phosphate (R01326, EC 2.7.1.1). Catalysed by hexokinase: CC77DRAFT_1016116, CC77DRAFT_648740, CC77DRAFT_931421, CC77DRAFT_955437.
Step 2: D-Mannose 6-phosphate <=> D-Mannose 1-phosphate (R01818, EC 5.4.2.8). Catalysed by phosphomannomutase: CC77DRAFT_934083.
Step 3: D-Mannose 1-phosphate <=> GDP-mannose. GTP + D-Mannose 1-phosphate <=> Diphosphate + GDP-mannose (R00885, EC 2.7.7.13). Catalysed by mannose-1-phosphate guanylyltransferase: CC77DRAFT_1061411, CC77DRAFT_963014.

[Reaction sequence 4]
Step 1: alpha-D-Galactose => alpha-D-Galactose 1-phosphate. ATP + alpha-D-Galactose <=> ADP + alpha-D-Galactose 1-phosphate (R01092, EC 2.7.1.6). Catalysed by galactokinase: CC77DRAFT_403826.
Step 2: alpha-D-Galactose 1-phosphate <=> UDP-alpha-D-galactose. UDP-glucose + alpha-D-Galactose 1-phosphate <=> D-Glucose 1-phosphate + UDP-alpha-D-galactose (R00955, EC 2.7.7.12). Catalysed by UDPglucose--hexose-1-phosphate uridylyltransferase: CC77DRAFT_1017364.

[Reaction sequence 5]
Step 1: UDP-glucose <=> UDP-alpha-D-galactose (R00291, EC 5.1.3.2). Catalysed by UDP-glucose 4-epimerase: CC77DRAFT_1013302, CC77DRAFT_1020617, CC77DRAFT_896392.
Step 2: UDP-alpha-D-galactose <=> UDP-alpha-D-galactofuranose (R00505, EC 5.4.99.9). Catalysed by UDP-galactopyranose mutase: CC77DRAFT_958684.

[Further reactions]
* N-Acetyl-alpha-D-galactosamine 1-phosphate <=> UDP-N-acetyl-D-galactosamine. UTP + N-Acetyl-alpha-D-galactosamine 1-phosphate <=> Diphosphate + UDP-N-acetyl-D-galactosamine (R10183, EC 2.7.7.83). Catalysed by UDP-N-acetylglucosamine/UDP-N-acetylgalactosamine diphosphorylase: CC77DRAFT_454998.
* UDP-glucose => UDP-glucuronate. UDP-glucose + H2O + 2 NAD+ <=> UDP-glucuronate + 2 NADH + 2 H+ (R00286, EC 1.1.1.22). Catalysed by UDPglucose 6-dehydrogenase: CC77DRAFT_1038434, CC77DRAFT_1044467, CC77DRAFT_982762.
* D-Fructose 6-phosphate <=> D-Mannose 6-phosphate. D-Mannose 6-phosphate <=> D-Fructose 6-phosphate (R00772, EC 5.3.1.8). Catalysed by mannose-6-phosphate isomerase: CC77DRAFT_1022845, CC77DRAFT_1066075.
* D-Glucosamine 6-phosphate => D-Fructose 6-phosphate. D-Glucosamine 6-phosphate + H2O <=> D-Fructose 6-phosphate + Ammonia (R00765, EC 3.5.99.6). Catalysed by glucosamine-6-phosphate deaminase: CC77DRAFT_648481.
* UDP-N-acetyl-alpha-D-glucosamine => Chitin. UDP-N-acetyl-alpha-D-glucosamine + Chitin <=> UDP + Chitin (R02335, EC 2.4.1.16). Catalysed by chitin synthase: CC77DRAFT_1021349, CC77DRAFT_1021806, CC77DRAFT_1027903, CC77DRAFT_1031975, CC77DRAFT_1062346, CC77DRAFT_929028, CC77DRAFT_982264, CC77DRAFT_987140.
* Chitin => N-Acetyl-D-glucosamine. Chitin + H2O <=> N-Acetyl-D-glucosamine + Chitin (R01206, EC 3.2.1.14). Catalysed by chitinase: CC77DRAFT_1045207, CC77DRAFT_1057710, CC77DRAFT_1078089, CC77DRAFT_1083497, CC77DRAFT_2778, CC77DRAFT_411420, CC77DRAFT_61983, CC77DRAFT_921059, CC77DRAFT_930178, CC77DRAFT_995954; basic endochitinase B: CC77DRAFT_1034893.
* N-Acetyl-D-glucosamine 6-phosphate => D-Glucosamine 6-phosphate. N-Acetyl-D-glucosamine 6-phosphate + H2O <=> D-Glucosamine 6-phosphate + Acetate (R02059, EC 3.5.1.25). Catalysed by N-acetylglucosamine-6-phosphate deacetylase: CC77DRAFT_1017719, CC77DRAFT_954171.
* D-Glucosamine => D-Glucosamine 6-phosphate. ATP + D-Glucosamine <=> ADP + D-Glucosamine 6-phosphate (R01961, EC 2.7.1.1). Catalysed by hexokinase: CC77DRAFT_1016116, CC77DRAFT_648740, CC77DRAFT_931421, CC77DRAFT_955437.
* Chitin => Chitobiose. Chitin + H2O <=> Chitobiose + Chitin (R02334, EC 3.2.1.14). Catalysed by chitinase: CC77DRAFT_1045207, CC77DRAFT_1057710, CC77DRAFT_1078089, CC77DRAFT_1083497, CC77DRAFT_2778, CC77DRAFT_411420, CC77DRAFT_61983, CC77DRAFT_921059, CC77DRAFT_930178, CC77DRAFT_995954; basic endochitinase B: CC77DRAFT_1034893.
* Chitobiose => N-Acetyl-D-glucosamine. Chitobiose + H2O <=> 2 N-Acetyl-D-glucosamine (R00022, EC 3.2.1.52). Catalysed by beta-N-acetylhexosaminidase: CC77DRAFT_1058611; hexosaminidase: CC77DRAFT_1016903, CC77DRAFT_1032488, CC77DRAFT_1061819.
* alpha-D-Glucose 6-phosphate <=> beta-D-Fructose 6-phosphate (R02740, EC 5.3.1.9). Catalysed by glucose-6-phosphate isomerase: CC77DRAFT_636933.
* alpha-D-Glucose 6-phosphate <=> D-Fructose 6-phosphate (R13199, EC 5.3.1.9). Catalysed by glucose-6-phosphate isomerase: CC77DRAFT_636933.
* 1,4-beta-D-Xylan => D-Xylose. D-Xylose + 1,4-beta-D-Xylan <=> 1,4-beta-D-Xylan + H2O (R01433, EC 3.2.1.37). Catalysed by xylan 1,4-beta-xylosidase: CC77DRAFT_1026437, CC77DRAFT_971887.
* Arabinan => L-Arabinose. Arabinan + H2O <=> Arabinan + L-Arabinose (R01762, EC 3.2.1.55). Catalysed by alpha-L-arabinofuranosidase: CC77DRAFT_1018609, CC77DRAFT_991821; non-reducing end alpha-L-arabinofuranosidase: CC77DRAFT_558408.
* D-Fructose => D-Fructose 6-phosphate. ATP + D-Fructose <=> ADP + D-Fructose 6-phosphate (R00760, EC 2.7.1.1). Catalysed by hexokinase: CC77DRAFT_1016116, CC77DRAFT_648740, CC77DRAFT_931421, CC77DRAFT_955437.

Name of this pathway: Amino sugar and nucleotide sugar metabolism - Alternaria alternata
KEGG pathway aalt00520
Class: Metabolism > Glycan biosynthesis and metabolism

[Modules complete in this genome]
* UDP-Glc biosynthesis, Glc => UDP-Glc (M00549)
* UDP-Gal biosynthesis, Gal => UDP-Gal (M00554)
* UDP-GlcNAc biosynthesis, eukaryotes, Fru-6P => UDP-GlcNAc (M00892)
* UDP-Galf biosynthesis, UDP-Glc => UDP-Galf (M01004)
* GDP-Man biosynthesis, Man => GDP-Man (M01015)
* GDP-Man biosynthesis, Fru-6P => GDP-Man (M01000)
